One subsystem of Gut microbiome atlas model msp_1175, a genome-scale metabolic model of unclassified Clostridiales 2 (metagenomic species pangenome msp_1175): 4 reactions.
The model file names no subsystems; reactions are grouped by the subsystem or pathway that their identifiers have in BiGG, VMH, KEGG or MetaCyc, so a group may be only a fragment of its pathway.

reaction | equation | compartment | EC | gene rule | PMID
glutathione hydralase (periplasmic) | H2O + GSH <-> L-Glutamate + Cys-Gly | cytosol | 2.3.2.2, 3.4.11.4 | - | -
L-Glutamate:L-cysteine gamma-ligase (ADP-forming) | ATP + L-Glutamate + L-Cysteine -> ADP + Phosphate + H+ + gamma-Glutamylcysteine | cytosol | 6.3.2.2 | - | -
membrane alanyl aminopeptidase | H2O + Cys-Gly <-> Glycine + L-Cysteine | cytosol | 3.4.11.2, 3.4.11.1, 3.4.11.23, 3.4.13.3 | - | -
S-adenosylmethioninamine:cadaverine 3-aminopropyltransferase | S-Adenosylmethioninamine + Cadaverine -> H+ + 5-Methylthioadenosine + Aminopropylcadaverine | cytosol | 2.5.1.16 | - | -

Subsystem: Glutathione metabolism